Glycogen biosynthesis in Paenilisteria rocourtiae

Class: Glycan biosynthesis. Proteins placed by automatic annotation (unreviewed entries).

Member: glucose-1-phosphate adenylyltransferase (EC 2.7.7.27). Genes: glgC (DFP96_101398, A0A4R6ZRZ6)
  alpha-D-glucose 1-phosphate + ATP + H(+) = ADP-alpha-D-glucose + diphosphate [RHEA:12120]
Member: starch synthase (EC 2.4.1.21). Genes: glgA (DFP96_101396, A0A4R6ZTE6)
  [(1->4)-alpha-D-glucosyl](n) + ADP-alpha-D-glucose = [(1->4)-alpha-D-glucosyl](n+1) + ADP + H(+) [RHEA:18189]
Other members. Genes: glgB (DFP96_101399, A0A4R6ZSN6)
